Type V secretion system in Desulfarculus baarsii DSM 2075

Genome GCF_000143965.1 (Thermodesulfobacteriota); 3 of 4 orthologous groups present.

- TamB, Autotransporter translocation and assembly protein TamB (COG2911): DEBA_RS04210 (WP_013257665.1, 1183 aa)
- Hia, Type Vc autotransporter adhesin, Ata/Hia family (COG5295): DEBA_RS00955 (WP_043813456.1, 1461 aa)
- EstA, Secreted esterase EstA, contains T5SS autotransporter beta-barrel domain (COG5571): DEBA_RS08330 (WP_013258485.1, 613 aa)
Not found in this genome: FhaC (COG2831)
